Pyrimidine biosynthesis in Metamycoplasma hominis ATCC 23114

Genome GCF_000085865.1 (Mycoplasmota); 2 of 10 orthologous groups present.

- Adk, Adenylate kinase (COG0563; EC 2.7.4.3): MHO_RS01585 (WP_012855554.1, 231 aa)
- PyrH, Uridylate kinase (COG0528; EC 2.7.4.22): MHO_RS02570 (WP_012855734.1, 242 aa)
Not found in this genome: PyrB (COG0540), PyrC (COG0418), AllB (COG0044), PyrD (COG0167), PyrE (COG0461), PyrF (COG0284), Ndk (COG0105), PyrG (COG0504)
